One subsystem of Gut microbiome atlas model msp_0539, a genome-scale metabolic model of unclassified Roseburia (metagenomic species pangenome msp_0539): 20 reactions.
The model file names no subsystems; reactions are grouped by the subsystem or pathway that their identifiers have in BiGG, VMH, KEGG or MetaCyc, so a group may be only a fragment of its pathway.

1. UDPglucose:NAD+ oxidoreductase, EC 1.1.1.22
   H2O + 2 NAD + UDP-glucose → 2 NADH + 3 H+ + UDPglucuronate  (cytosol)

2. D-xylose:NADP+ 1-oxidoreductase, EC 1.1.1.179
   NADP + Xylose ⇌ NADPH + H+ + D-Xylonolactone  (cytosol)

3. D-Xylonolactone lactonohydrolase, EC 3.1.1.68
   H2O + D-Xylonolactone → H+ + D-Xylonate  (cytosol)

4. D-Xylose ketol-isomerase, EC 5.3.1.5
   Xylose ⇌ D-Lyxulose  (cytosol)

5. ATP:D-xylulose 5-phosphotransferase, EC 2.7.1.17
   ATP + D-Lyxulose → ADP + D-Xylulose5-phosphate  (cytosol)

6. L-ribulose-5-phosphate 4-epimerase, EC 5.1.3.4
   L-ribulose-5-phosphate ⇌ D-Xylulose5-phosphate  (cytosol)

7. D-Glucuronate ketol-isomerase, EC 5.3.1.12
   Glucuronate ⇌ D-Fructuronate  (cytosol)

8. D-Mannonate:NAD+ 5-oxidoreductase, EC 1.1.1.57
   NAD + D-Mannonate ⇌ NADH + H+ + D-Fructuronate  (cytosol)

9. ATP:D-ribulose 5-phosphotransferase, EC 2.7.1.16, 2.7.1.47
   ATP + D-Ribulose → ADP + D-Ribulose5-phosphate  (cytosol)

10. D-Altronate hydro-lyase, EC 4.2.1.7
   D-Altronate → H2O + 2-keto-3-deoxygluconate  (cytosol)

11. L-Arabinose ketol-isomerase, EC 5.3.1.4
   L-Arabinose ⇌ L-Ribulose  (cytosol)

12. ATP:L-ribulose 5-phosphotransferase, EC 2.7.1.16
   ATP + L-Ribulose → ADP + L-ribulose-5-phosphate  (cytosol)

13. ATP:L-rhamnulose 1-phosphotransferase, EC 2.7.1.5
   ATP + L-Lyxulose ⇌ ADP + L-Xylulose 1-phosphate  (cytosol)

14. D-Altronate:NAD+ 3-oxidoreductase, EC 1.1.1.58
   NAD + D-Altronate ⇌ NADH + H+ + D-Tagaturonate  (cytosol)

15. D-Galacturonate ketol-isomerase, EC 5.3.1.12
   D-Galacturonate ⇌ D-Tagaturonate  (cytosol)

16. 4-(4-Deoxy-alpha-D-gluc-4-enuronosyl)-D-galacturonate lyase, EC 4.2.2.6
   4-(4-Deoxy-alpha-D-gluc-4-enuronosyl)-D-galacturonate → 2 5-Dehydro-4-deoxy-D-glucuronate  (cytosol)

17. 5-Dehydro-4-deoxy-D-glucuronate ketol-isomerase, EC 5.3.1.17
   5-Dehydro-4-deoxy-D-glucuronate ⇌ 2,5-Diketo-3-deoxy-D-gluconate  (cytosol)

18. 2-Dehydro-3-deoxy-D-gluconate:NAD+ 5-oxidoreductase, EC 1.1.1.125, 1.1.1.127
   NADH + H+ + 2,5-Diketo-3-deoxy-D-gluconate → NAD + 2-keto-3-deoxygluconate  (cytosol)

19. D-mannonate hydro-lyase, EC 4.2.1.8
   D-Mannonate → H2O + 2-keto-3-deoxygluconate  (cytosol)

20. rxn05122, EC 3.2.1.67
   H2O + Digalacturonate → 2 D-Galacturonate  (cytosol)

Subsystem: Pentose and glucuronate interconversions